AGORA2 Blautia wexlerae ERR1204036: Glutamate metabolism
Organism: Blautia wexlerae ERR1204036
5 reactions and 10 genes.

reaction | equation | compartment | EC | gene rule | PMID
GLUR: glutamate racemase | D-Glutamate ⇌ L-glutamate | cytosol | 5.1.1.3 | ERR1204036.contigs.RAST.CDS.1688 | -
GLNS: Glutamine Synthetase | ATP + L-glutamate + Ammonium → ADP + L-glutamine + H+ + phosphate | cytosol | 6.3.1.2 | (ERR1204036.contigs.RAST.CDS.1131 or ERR1204036.contigs.RAST.CDS.1617) or ERR1204036.contigs.RAST.CDS.1602 | -
GLUN: glutaminase | L-glutamine + H2O → L-glutamate + Ammonium | cytosol | 1.4.1.13, 1.4.7.1, 3.5.1.2, 3.5.1.38, 4.3.3.6, 6.3.4.2, 6.3.5.2, 6.3.5.4, 6.3.5.5 | ERR1204036.contigs.RAST.CDS.1412 | -
GLUDy: glutamate dehydrogenase (NADP) | L-glutamate + H2O + NADP+ ⇌ 2-Oxoglutarate + H+ + NADPH + Ammonium | cytosol | 1.4.1.4 | ERR1204036.contigs.RAST.CDS.511 | -
GLUOX: L-Glutamate:NADP+ oxidoreductase (transaminating) | 2 L-glutamate + NADP+ ⇌ 2-Oxoglutarate + L-glutamine + H+ + NADPH | cytosol | 1.4.1.13 | (ERR1204036.contigs.RAST.CDS.1613 or ERR1204036.contigs.RAST.CDS.2503) and (ERR1204036.contigs.RAST.CDS.2069 or ERR1204036.contigs.RAST.CDS.1612) | -